# Hippo signaling pathway - fly - Microcaecilia unicolor
KEGG pathway muo04391
Organism: Microcaecilia unicolor (Eukaryotes > Animals > Amphibians > Gymnophiona)
Derived from the reference map by orthology, which does not show that the pathway is active here.
Class: Environmental Information Processing > Signal transduction

## Interactions and regulation (reference wiring, genes placed by orthology)
FJX1 inhibits DCHS1.
LLGL2/LLGL1 inhibits PRKCI.
PRKCI indirectly activates RASSF2/RASSF4.
RASSF2/RASSF4 inhibits STK3.
STK3 activates LATS1/LATS2 and MOB1B/MOB1A by phosphorylation.
LATS1/LATS2 inhibits YAP1 by phosphorylation.
ACTG1 group (ACTG1, ACTB, 115475893 [ACTB_G1], 115476971 [ACTB_G1], 115476972 [ACTB_G1], 115476973 [ACTB_G1], 115476974 [ACTB_G1], 115476975 [ACTB_G1], 115477271 [ACTB_G1]) indirectly inhibits LATS1/LATS2.
TP63 activates STK3.
MAPK10/MAPK8/MAPK9 indirectly inhibits LATS1/LATS2.
NF2/115456574 [NF2] binds WWC1.
NF2/115456574 [NF2] activates SAV1.
WWC1 activates SAV1.
The complex of YAP1 + TEAD2 group (TEAD2, TEAD1, TEAD4, TEAD3) induces expression of CCNE1/CCNE2, MYC, WWC1, FJX1, CRB1/CRB2 and WNT1.
CRB1/CRB2 binds CRB1/CRB2.
AJUBA/LIMD1/WTIP inhibits SAV1 and LATS1/LATS2.
LLGL2/LLGL1 indirectly inhibits YAP1.
The complex of TSHZ3/TSHZ2/TSHZ1 + YAP1 induces expression of MYC.

## Genes
WNT1 (115464883): wingless-type MMTV integration site family, member 1 [K03209]
115476791: serine/threonine-protein phosphatase 2A regulatory subunit A [K03456]
PPP2R1B (115481535): serine/threonine-protein phosphatase 2A regulatory subunit A [K03456]
PARD3 (115467241): partitioning defective protein 3 [K04237]
PPP2R2C (115461400): serine/threonine-protein phosphatase 2A regulatory subunit B [K04354]
PPP2R2A (115469323): serine/threonine-protein phosphatase 2A regulatory subunit B [K04354]
PPP2R2D (115470078): serine/threonine-protein phosphatase 2A regulatory subunit B [K04354]
PPP2R2B (115476495): serine/threonine-protein phosphatase 2A regulatory subunit B [K04354]
MYC (115480440): Myc proto-oncogene protein [K04377]
PPP2CB (115463748): serine/threonine-protein phosphatase 2A catalytic subunit beta isoform [K04382; EC 3.1.3.16]
PPP2CA (115475800): serine/threonine-protein phosphatase 2A catalytic subunit alpha isoform isoform X1 [K04382; EC 3.1.3.16]
STK3 (115479305): serine/threonine kinase 3 [K04412]
MAPK10 (115461062): mitogen-activated protein kinase 10 isoform X1 [K04440; EC 2.7.11.24]
MAPK8 (115470198): mitogen-activated protein kinase 8 isoform X1 [K04440; EC 2.7.11.24]
MAPK9 (115476478): LOW QUALITY PROTEIN: mitogen-activated protein kinase 9 [K04440; EC 2.7.11.24]
115459031: mothers against decapentaplegic homolog 1 [K04676]
RERE (115456851): arginine-glutamic acid dipeptide repeats protein [K05628]
ACTG1 (115473528): actin, cytoplasmic 2 [K05692]
115475893: actin-85C-like [K05692]
ACTB (115476970): actin, cytoplasmic 1 [K05692]
115476971: actin, cytoplasmic 1-like isoform X1 [K05692]
115476972: actin, cytoplasmic 1-like [K05692]
115476973: actin, cytoplasmic 1-like [K05692]
115476974: actin-like [K05692]
115476975: actin, cytoplasmic 1-like [K05692]
115477271: actin, cytoplasmic 1-like [K05692]
PRKCI (115478645): protein kinase C iota type [K06069; EC 2.7.11.13]
PALS1 (115477312): MAGUK p55 subfamily member 5 [K06091]
PARD6A (115470460): partitioning defective protein 6 [K06093]
PARD6G (115475997): partitioning defective protein 6 [K06093]
PARD6B (115476263): partitioning defective protein 6 [K06093]
LLGL2 (115473369): lethal(2) giant larvae protein [K06094]
LLGL1 (115475785): lethal(2) giant larvae protein [K06094]
MPDZ (115463612): multiple PDZ domain protein [K06095]
CCNE1 (115469838): G1/S-specific cyclin-E1 [K06626]
CCNE2 (115479085): G1/S-specific cyclin-E1 [K06626]
YWHAE (115456480): 14-3-3 protein epsilon [K06630]
MOB1B (115461078): MOB kinase activator 1 [K06685]
MOB1A (115469292): MOB kinase activator 1 [K06685]
LATS1 (115466662): serine/threonine-protein kinase LATS1 isoform X1 [K08791; EC 2.7.11.1]
LATS2 (115468524): serine/threonine-protein kinase LATS2 [K08791; EC 2.7.11.1]
115474896: casein kinase I [K08960; EC 2.7.11.1]
115474908: casein kinase I [K08960; EC 2.7.11.1]
TSHZ3 (115470837): teashirt [K09236]
TSHZ2 (115475470): teashirt [K09236]
TSHZ1 (115475770): teashirt [K09236]
TEAD2 (115466587): transcriptional enhancer factor [K09448]
TEAD1 (115468871): transcriptional enhancer factor [K09448]
TEAD4 (115477516): transcriptional enhancer factor [K09448]
TEAD3 (115481616): transcriptional enhancer factor [K09448]
RASSF2 (115469330): Ras association domain-containing protein 2/4 [K09851]
RASSF4 (115470208): Ras association domain-containing protein 2/4 [K09851]
TP63 (115478297): tumor protein p63 [K10149]
DLG1 (115479146): disks large protein 1 [K12076]
SCRIB (115481335): protein scribble [K16175]
YWHAQ (115467156): LOW QUALITY PROTEIN: 14-3-3 protein theta [K16197]
YWHAB (115475732): 14-3-3 protein beta/alpha [K16197]
YWHAZ (115479454): 14-3-3 protein zeta/delta [K16197]
DCHS1 (115468232): protocadherin-16/23 [K16507]
LIX1L (115457657): LIX1-like protein [K16673]
FJX1 (115467955): four-jointed box protein 1 [K16674]
115464694: probable palmitoyltransferase ZDHHC14 [K16675; EC 2.3.1.225]
ZDHHC14 (115466837): probable palmitoyltransferase ZDHHC14 isoform X1 [K16675; EC 2.3.1.225]
ZDHHC18 (115479669): palmitoyltransferase ZDHHC18 [K16675; EC 2.3.1.225]
LPP (115478964): lipoma-prefererred partner [K16676]
CRB1 (115472458): protein crumbs [K16681]
CRB2 (115472872): protein crumbs [K16681]
AJUBA (115458013): LIM domain-containing protein [K16682]
LIMD1 (115470769): LIM domain-containing protein [K16682]
WTIP (115470858): LIM domain-containing protein [K16682]
115456574: merlin [K16684]
NF2 (115480347): merlin [K16684]
WWC1 (115475747): protein KIBRA [K16685]
SAV1 (115477265): scaffold protein salvador [K16686]
YAP1 (115468487): transcriptional coactivator YAP1 [K16687]
DLG5 (115470238): discs large protein 5 [K24050]
